EMBL GEMs Facklamia miroungae ATCC BAA 466: Nucleotides and nucleic acids
Organism: Facklamia miroungae ATCC BAA 466
8 reactions and 6 genes.
The model file names no subsystems; reactions are grouped by the subsystem or pathway that their identifiers have in BiGG, VMH, KEGG or MetaCyc, so a group may be only a fragment of its pathway.

- ATP + Deoxycytidine => ADP + DCMP + H+ in the cytosol. Deoxycytidine kinase (EC 2.7.1.145, 2.7.1.213, 2.7.1.74), encoded by WP_090288884.1.
- GTP + Nicotinamide adenine dinucleotide => GDP + H+ + Nicotinamide adenine dinucleotide phosphate in the cytosol. NAD kinase  GTP (EC 2.7.1.23), encoded by WP_090290354.1.
- DATP + Nicotinamide adenine dinucleotide => DADP + H+ + Nicotinamide adenine dinucleotide phosphate in the cytosol. NAD kinase  dATP (EC 2.7.1.23), encoded by WP_090290354.1.
- DGTP + Nicotinamide adenine dinucleotide => DGDP + H+ + Nicotinamide adenine dinucleotide phosphate in the cytosol. NAD kinase  dGTP (EC 2.7.1.23), encoded by WP_090290354.1.
- DCTP + Nicotinamide adenine dinucleotide => DCDP + H+ + Nicotinamide adenine dinucleotide phosphate in the cytosol. NAD kinase  dCTP (EC 2.7.1.23), encoded by WP_090290354.1.
- DTTP + Nicotinamide adenine dinucleotide => DTDP + H+ + Nicotinamide adenine dinucleotide phosphate in the cytosol. NAD kinase  dTTP (EC 2.7.1.23), encoded by WP_090290354.1.
- ATP + N2-Formyl-N1-(5-phospho-D-ribosyl)glycinamide + L-Glutamine + H2O => ADP + 2-(Formamido)-N1-(5-phospho-D-ribosyl)acetamidine + L-Glutamate + 2 H+ + Phosphate in the cytosol. Phosphoribosylformylglycinamidine synthase (EC 6.3.5.3), encoded by WP_090288832.1 and WP_090288833.1 and WP_090288834.1.
- ATP + 2-(Formamido)-N1-(5-phospho-D-ribosyl)acetamidine => ADP + 5-amino-1-(5-phospho-D-ribosyl)imidazole + H+ + Phosphate in the cytosol. Phosphoribosylaminoimidazole synthetase (EC 6.3.3.1), encoded by WP_090288835.1.

Genes: WP_090288884.1, WP_090290354.1, WP_090288835.1, WP_090288832.1, WP_090288833.1, WP_090288834.1